# RNA biosynthesis > RNA polymerase II-dependent transcription > transcription initiation > TFIIf basal transcription factor heterodimer > subunit beta

Organism: Chenopodium quinoa
Source: MapMan bin assignment (PLAZA 5.0)

Genes assigned to this bin (4):
- LOC110683738 (general transcription factor IIF subunit 2-like)
- LOC110710380 (general transcription factor IIF subunit 2-like)
- LOC110723310 (general transcription factor IIF subunit 2-like)
- LOC110724733 (general transcription factor IIF subunit 2-like)

Identifier: 15.3.3.4.2
Parent bin: RNA biosynthesis > RNA polymerase II-dependent transcription > transcription initiation > TFIIf basal transcription factor heterodimer
